Organism: Manihot esculenta
Source: MapMan bin assignment (MapMan store resource 540)

Substate (2):
- LOC110624510 (root phototropism protein 3)
- LOC110619467 (root phototropism protein 3)

Subgroup 2 (2):
LOC110629529 LOC110628410

Subgroup 3 (2):
- LOC110612268 (BTB/POZ domain-containing protein At1g03010)
- LOC110614914 (BTB/POZ domain-containing protein At1g03010)

Substate (3):
- LOC110614641 (BTB/POZ domain-containing protein POB1)
- LOC110614903 (BTB/POZ domain-containing protein POB1)
- LOC110609706 (BTB/POZ domain-containing protein POB1)

Substate (1):
LOC110621132

Substate (4):
- LOC110600042 (BTB/POZ and TAZ domain-containing protein 1)
- LOC110616803 (BTB/POZ and TAZ domain-containing protein 1)
- LOC110629339 (BTB/POZ and TAZ domain-containing protein 4)
- manes.s012900

Substate (1):
- LOC110601400 (BTB/POZ domain-containing protein At3g19850)

Subgroup 8 (7):
LOC110611914, LOC110615017, LOC110619416, LOC110613722, LOC110621668, manes.15g021800, LOC110611948

Subgroup 9 (6):
LOC110605874 LOC110609975 LOC110615260 LOC110624895 manes.18g078000 manes.18g078100

Subgroup 10 (4):
LOC110611977, LOC110618757, LOC110628183, LOC110603832

Subgroup 11 (1):
- LOC110628192 (BTB/POZ domain-containing protein SR1IP1)

MapMan bin: Protein homeostasis > ubiquitin-proteasome system > ubiquitin-fold protein conjugation > Cullin-based ubiquitylation complexes > CUL3-BTB E3 ubiquitin ligase complexes > BTB/POZ substrate adaptor activities
Identifier: 19.2.2.8.2.2
Parent bin: Protein homeostasis > ubiquitin-proteasome system > ubiquitin-fold protein conjugation > Cullin-based ubiquitylation complexes > CUL3-BTB E3 ubiquitin ligase complexes
Child terms with annotated genes: Protein homeostasis > ubiquitin-proteasome system > ubiquitin-fold protein conjugation > Cullin-based ubiquitylation complexes > CUL3-BTB E3 ubiquitin ligase complexes > BTB/POZ substrate adaptor activities > substate adaptor (NPH3) (2); Protein homeostasis > ubiquitin-proteasome system > ubiquitin-fold protein conjugation > Cullin-based ubiquitylation complexes > CUL3-BTB E3 ubiquitin ligase complexes > BTB/POZ substrate adaptor activities > substrate adaptor (DOT3) (2); Protein homeostasis > ubiquitin-proteasome system > ubiquitin-fold protein conjugation > Cullin-based ubiquitylation complexes > CUL3-BTB E3 ubiquitin ligase complexes > BTB/POZ substrate adaptor activities > substrate adaptor (SETH6) (2); Protein homeostasis > ubiquitin-proteasome system > ubiquitin-fold protein conjugation > Cullin-based ubiquitylation complexes > CUL3-BTB E3 ubiquitin ligase complexes > BTB/POZ substrate adaptor activities > substate adaptor (LRB) (3); Protein homeostasis > ubiquitin-proteasome system > ubiquitin-fold protein conjugation > Cullin-based ubiquitylation complexes > CUL3-BTB E3 ubiquitin ligase complexes > BTB/POZ substrate adaptor activities > substate adaptor (FBL) (1); Protein homeostasis > ubiquitin-proteasome system > ubiquitin-fold protein conjugation > Cullin-based ubiquitylation complexes > CUL3-BTB E3 ubiquitin ligase complexes > BTB/POZ substrate adaptor activities > substate adaptor (BT) (4); Protein homeostasis > ubiquitin-proteasome system > ubiquitin-fold protein conjugation > Cullin-based ubiquitylation complexes > CUL3-BTB E3 ubiquitin ligase complexes > BTB/POZ substrate adaptor activities > substate adaptor (BPH1) (1); Protein homeostasis > ubiquitin-proteasome system > ubiquitin-fold protein conjugation > Cullin-based ubiquitylation complexes > CUL3-BTB E3 ubiquitin ligase complexes > BTB/POZ substrate adaptor activities > substrate adaptor (BPM) (7); Protein homeostasis > ubiquitin-proteasome system > ubiquitin-fold protein conjugation > Cullin-based ubiquitylation complexes > CUL3-BTB E3 ubiquitin ligase complexes > BTB/POZ substrate adaptor activities > substrate adaptor (AHT) (6); Protein homeostasis > ubiquitin-proteasome system > ubiquitin-fold protein conjugation > Cullin-based ubiquitylation complexes > CUL3-BTB E3 ubiquitin ligase complexes > BTB/POZ substrate adaptor activities > substrate adaptor (NPY) (4); Protein homeostasis > ubiquitin-proteasome system > ubiquitin-fold protein conjugation > Cullin-based ubiquitylation complexes > CUL3-BTB E3 ubiquitin ligase complexes > BTB/POZ substrate adaptor activities > substrate adaptor (NCL/NCH) (1)
